Protoporphyrin-IX biosynthesis in Picathartes gymnocephalus

Class: Porphyrin-containing compound metabolism. Proteins placed by automatic annotation (unreviewed entries).

Sub-pathway: 5-aminolevulinate from glycine
Step 1 of 1: 5-aminolevulinate synthase (EC 2.3.1.37). Genes: Alas1 (PICGYM_R07946, A0A851AQ89)
  succinyl-CoA + glycine + H(+) = 5-aminolevulinate + CO2 + CoA [RHEA:12921]

Sub-pathway: coproporphyrinogen-III from 5-aminolevulinate
Step 1 of 4: porphobilinogen synthase (EC 4.2.1.24). Genes: Alad (PICGYM_R04652, A0A851BRT2)
  2 5-aminolevulinate = porphobilinogen + 2 H2O + H(+) [RHEA:24064]
Step 2 of 4: hydroxymethylbilane synthase (EC 2.5.1.61). Genes: Hmbs (PICGYM_R01561, A0A851B325)
  4 porphobilinogen + H2O = hydroxymethylbilane + 4 NH4(+) [RHEA:13185]
Step 3 of 4: uroporphyrinogen-III synthase (EC 4.2.1.75). Genes: Uros (PICGYM_R09172, A0A851BKQ0)
  hydroxymethylbilane = uroporphyrinogen III + H2O [RHEA:18965]
Step 4 of 4: uroporphyrinogen decarboxylase (EC 4.1.1.37). Genes: Urod (PICGYM_R05403, A0A851BMN6)
  uroporphyrinogen III + 4 H(+) = coproporphyrinogen III + 4 CO2 [RHEA:19865]
  uroporphyrinogen I + 4 H(+) = coproporphyrinogen I + 4 CO2 [RHEA:31239]
